One subsystem of EMBL GEMs Acinetobacter larvae BRTC 1, a genome-scale metabolic model of Acinetobacter larvae BRTC 1: 7 reactions and 9 genes.
The model file names no subsystems; reactions are grouped by the subsystem or pathway that their identifiers have in BiGG, VMH, KEGG or MetaCyc, so a group may be only a fragment of its pathway.

- L-Alanine ⇌ D-Alanine in the cytosol. Alanine racemase (EC 5.1.1.1), encoded by WP_067555743.1.
- D-Alanine + Flavin adenine dinucleotide oxidized + H2O → Flavin adenine dinucleotide reduced + Ammonium + Pyruvate in the cytosol. D-Amino acid dehydrogenase (EC 1.4.99.1), encoded by WP_067552765.1.
- 2-Oxoglutarate + L-Alanine ⇌ L-Glutamate + Pyruvate in the cytosol. L-alanine transaminase (EC 2.6.1.2), encoded by WP_067554918.1.
- 2-Oxoglutarate + L-Aspartate ⇌ L-Glutamate + Oxaloacetate in the cytosol. Aspartate transaminase (EC 2.6.1.1), encoded by WP_067554918.1 or WP_067555470.1 or WP_067556669.1 or WP_067558606.1.
- 4-Phospho-L-aspartate + H+ + Nicotinamide adenine dinucleotide phosphate - reduced → L-Aspartate 4-semialdehyde + Nicotinamide adenine dinucleotide phosphate + Phosphate in the cytosol. Aspartate semialdehyde dehydrogenase  irreversible (EC 1.2.1.11), encoded by WP_067551818.1.
- L-Asparagine + H2O → L-Aspartate + Ammonium in the cytosol. L-asparaginase (EC 3.5.1.38), encoded by WP_067551815.1.
- L-Aspartate + H2O + O2 → Hydrogen peroxide + Ammonium + Oxaloacetate in the cytosol. L-aspartate oxidase (EC 1.4.3.2), encoded by WP_067553101.1.

Subsystem: Alanine and Aspartate Metabolism